# Rint1
Organism: Mus musculus (translated from human by orthology)
Identifier: Q8BZ36
Protein name: RAD50-interacting protein 1

Regulation collected from pathway and interaction resources:
1. Rad50 activates Rint1 [HPRD, Lit-BM-17, SIGNOR, SPIKE; PMID 11096100, 16600870, 17470549]
2. Uvrag (UV radiation resistance-associated protein) activates Rint1 [IntAct, SIGNOR; PMID 24056303]
3. Binding partners, no direction known: Airim [HuRI, IntAct; PMID 25416956, 32296183]; Bnip3l [HPRD, SPIKE; PMID 16169070, 17145710]; Cwf19l2 [HuRI, IntAct; PMID 25416956, 32296183]; Fam110a [HuRI, IntAct; PMID 25416956, 32296183]; Rbl2 [HPRD, Lit-BM-17, SPIKE; PMID 16600870, 17470549]; Rbm41 [HuRI, IntAct; PMID 25416956, 32296183]; Ribc1 [HuRI, IntAct; PMID 25416956, 31515488, 32296183]; Sgf29 [HuRI, IntAct; PMID 25416956, 31515488, 32296183]; Sh2d4a [HuRI, IntAct; PMID 25416956, 32296183]; Snw1 [HuRI, IntAct; PMID 25416956, 31515488, 32296183]; Txlna [HuRI, IntAct; PMID 25416956, 32296183]; Xpnpep1 [HPRD, SPIKE; PMID 16169070, 17145710]; Zw10 [HINT, HPRD, IntAct, Lit-BM-17, SPIKE; PMID 15029241, 20462495, 24056303, 33961781, 15824131, 17145710]